L-tryptophan biosynthesis in Mycolicibacterium sphagni

Class: Amino-acid biosynthesis. Proteins placed by automatic annotation (unreviewed entries).

Sub-pathway: L-tryptophan from chorismate
Step 1 of 5: anthranilate synthase (EC 4.1.3.27). Genes: trpE (CG716_07425, A0A255DP39)
  chorismate + L-glutamine = anthranilate + pyruvate + L-glutamate + H(+) [RHEA:21732]
Step 2 of 5: anthranilate phosphoribosyltransferase (EC 2.4.2.18). Genes: trpD (CG716_29220, A0A255DAH9)
  N-(5-phospho-beta-D-ribosyl)anthranilate + diphosphate = 5-phospho-alpha-D-ribose 1-diphosphate + anthranilate [RHEA:11768]
Step 3 of 5: phosphoribosylanthranilate isomerase (EC 5.3.1.24); 1-(5-phosphoribosyl)-5-[(5-phosphoribosylamino)methylideneamino]imidazole-4-carboxamide isomerase (EC 5.3.1.16). Genes: priA (CG716_07465, A0A255DNM1)
  N-(5-phospho-beta-D-ribosyl)anthranilate = 1-(2-carboxyphenylamino)-1-deoxy-D-ribulose 5-phosphate [RHEA:21540]
  1-(5-phospho-beta-D-ribosyl)-5-[(5-phospho-beta-D-ribosylamino)methylideneamino]imidazole-4-carboxamide = 5-[(5-phospho-1-deoxy-D-ribulos-1-ylimino)methylamino]-1-(5-phospho-beta-D-ribosyl)imidazole-4-carboxamide [RHEA:15469]
Step 4 of 5: indole-3-glycerol-phosphate synthase (EC 4.1.1.48). Genes: trpC (CG716_07415, A0A255DUK0)
  1-(2-carboxyphenylamino)-1-deoxy-D-ribulose 5-phosphate + H(+) = (1S,2R)-1-C-(indol-3-yl)glycerol 3-phosphate + CO2 + H2O [RHEA:23476]
Step 5 of 5: tryptophan synthase (EC 4.2.1.20). Genes: trpA (CG716_07405, A0A255DNK8), trpB (CG716_07410, A0A255DPR5)
  (1S,2R)-1-C-(indol-3-yl)glycerol 3-phosphate + L-serine = D-glyceraldehyde 3-phosphate + L-tryptophan + H2O [RHEA:10532]
